A KEGG organism pathway
Organism: Streptococcus porcinus (Prokaryotes > Bacteria > Bacilli > Streptococcus)
Genes are placed on KEGG's reference pathway by orthology. The organism may not use every step.

[Reactions]
  L-Alanine <=> D-Alanine (R00401, EC 5.1.1.1). Catalysed by alanine racemase: alr (NCTC10925_01648).
  D-Alanine => D-Alanyl-D-alanine. ATP + 2 D-Alanine <=> ADP + Orthophosphate + D-Alanyl-D-alanine (R01150, EC 6.3.2.4). Catalysed by D-alanine-D-alanine ligase: ddlA (NCTC10925_00573).
  D-Alanine => O-D-Alanyl-poly(ribitol phosphate). ATP + D-Alanine + Poly(ribitol phosphate) <=> AMP + Diphosphate + O-D-Alanyl-poly(ribitol phosphate) (R02718, EC 6.1.1.13). Catalysed by D-alanine--poly(phosphoribitol) ligase subunit 1: dltA (NCTC10925_00723); D-alanine--poly(phosphoribitol) ligase subunit 2: dltC (NCTC10925_00725).
  D-Glutamate => UDP-N-acetylmuramoyl-L-alanyl-D-glutamate. ATP + UDP-N-acetylmuramoyl-L-alanine + D-Glutamate <=> ADP + Orthophosphate + UDP-N-acetylmuramoyl-L-alanyl-D-glutamate (R02783, EC 6.3.2.9). Catalysed by UDP-N-acetylmuramoylalanine--D-glutamate ligase: murD (NCTC10925_00536).
  L-Glutamate <=> D-Glutamate (R00260, EC 5.1.1.3). Catalysed by glutamate racemase: glr (NCTC10925_01456).
  D-Serine <=> Pyruvate. D-Serine <=> Pyruvate + Ammonia (R00221, EC 4.3.1.18). Catalysed by D-serine dehydratase: dsdA (NCTC10925_00178).

Name of this pathway: D-Amino acid metabolism - Streptococcus porcinus
KEGG pathway spoc00470
Class: Metabolism > Metabolism of other amino acids
